Organism: Zea mays

Ligands in cell-cell communication lists:
A0A1D6GWZ7: listed by PlantPhoneDB; from orthologs
A0A3L6EKI4: listed by PlantPhoneDB; from orthologs
LOC100278478: listed by PlantPhoneDB; from orthologs

Receptor: A0A1D6NNY5